# Histidine metabolism - Penicillium rubens
KEGG pathway pcs00340
Organism: Penicillium rubens (Eukaryotes > Fungi > Ascomycetes > Eurotiomycetes)
Projected from a reference pathway through KEGG orthologs, so not all of it need apply to this organism.
Class: Metabolism > Amino acid metabolism

## Histidine biosynthesis, PRPP => histidine (module M00026, complete in this genome)
Step 1: 5-Phospho-alpha-D-ribose 1-diphosphate <=> 1-(5-Phospho-D-ribosyl)-ATP. 1-(5-Phospho-D-ribosyl)-ATP + Diphosphate <=> ATP + 5-Phospho-alpha-D-ribose 1-diphosphate (R01071, EC 2.4.2.17). Catalysed by ATP phosphoribosyltransferase: N7525_007474.
Step 2: 1-(5-Phospho-D-ribosyl)-ATP => Phosphoribosyl-AMP. 1-(5-Phospho-D-ribosyl)-ATP + H2O <=> Phosphoribosyl-AMP + Diphosphate (R04035, EC 3.6.1.31). Catalysed by phosphoribosyl-ATP pyrophosphohydrolase / phosphoribosyl-AMP cyclohydrolase / histidinol dehydrogenase: N7525_010429.
Step 3: Phosphoribosyl-AMP => 5-(5-Phospho-D-ribosylaminoformimino)-1-(5-phosphoribosyl)-imidazole-4-carboxamide. Phosphoribosyl-AMP + H2O <=> 5-(5-Phospho-D-ribosylaminoformimino)-1-(5-phosphoribosyl)-imidazole-4-carboxamide (R04037, EC 3.5.4.19). Catalysed by phosphoribosyl-ATP pyrophosphohydrolase / phosphoribosyl-AMP cyclohydrolase / histidinol dehydrogenase: N7525_010429.
Step 4: 5-(5-Phospho-D-ribosylaminoformimino)-1-(5-phosphoribosyl)-imidazole-4-carboxamide <=> N-(5'-Phospho-D-1'-ribulosylformimino)-5-amino-1-(5''-phospho-D-ribosyl)-4-imidazolecarboxamide (R04640, EC 5.3.1.16). Catalysed by phosphoribosylformimino-5-aminoimidazole carboxamide ribotide isomerase: N7525_001871.
Step 5: N-(5'-Phospho-D-1'-ribulosylformimino)-5-amino-1-(5''-phospho-D-ribosyl)-4-imidazolecarboxamide => D-erythro-1-(Imidazol-4-yl)glycerol 3-phosphate. N-(5'-Phospho-D-1'-ribulosylformimino)-5-amino-1-(5''-phospho-D-ribosyl)-4-imidazolecarboxamide + L-Glutamine <=> D-erythro-1-(Imidazol-4-yl)glycerol 3-phosphate + 1-(5'-Phosphoribosyl)-5-amino-4-imidazolecarboxamide + L-Glutamate (R04558, EC 4.3.2.10). Catalysed by imidazole glycerol-phosphate synthase: N7525_007717.
Step 6: D-erythro-1-(Imidazol-4-yl)glycerol 3-phosphate => 3-(Imidazol-4-yl)-2-oxopropyl phosphate. D-erythro-1-(Imidazol-4-yl)glycerol 3-phosphate <=> 3-(Imidazol-4-yl)-2-oxopropyl phosphate + H2O (R03457, EC 4.2.1.19). Catalysed by imidazoleglycerol-phosphate dehydratase: N7525_009554.
Step 7: 3-(Imidazol-4-yl)-2-oxopropyl phosphate <=> L-Histidinol phosphate. L-Histidinol phosphate + 2-Oxoglutarate <=> 3-(Imidazol-4-yl)-2-oxopropyl phosphate + L-Glutamate (R03243, EC 2.6.1.9). Catalysed by histidinol-phosphate aminotransferase: N7525_010498.
Step 8: L-Histidinol phosphate => L-Histidinol. L-Histidinol phosphate + H2O <=> L-Histidinol + Orthophosphate (R03013, EC 3.1.3.15). Catalysed by histidinol-phosphatase (PHP family): N7525_003553.
Step 9: L-Histidinol => L-Histidinal. L-Histidinol + NAD+ <=> L-Histidinal + NADH + H+ (R03012, EC 1.1.1.23). Catalysed by phosphoribosyl-ATP pyrophosphohydrolase / phosphoribosyl-AMP cyclohydrolase / histidinol dehydrogenase: N7525_010429.
Step 10: L-Histidinal => L-Histidine. L-Histidinal + H2O + NAD+ <=> L-Histidine + NADH + H+ (R01163, EC 1.1.1.23). Catalysed by phosphoribosyl-ATP pyrophosphohydrolase / phosphoribosyl-AMP cyclohydrolase / histidinol dehydrogenase: N7525_010429.

## Further reactions
  S-(Hercyn-2-yl)-L-cysteine S-oxide => Ergothioneine. S-(Hercyn-2-yl)-L-cysteine S-oxide + Reduced acceptor <=> Ergothioneine + Pyruvate + Ammonia + Acceptor (R11023, EC 4.4.1.36). Catalysed by hercynylcysteine S-oxide lyase: N7525_001428.
  Imidazole-4-acetaldehyde => Imidazole-4-acetate. Imidazole-4-acetaldehyde + NAD+ + H2O <=> Imidazole-4-acetate + NADH + H+ (R04065, EC 1.2.1.3). Catalysed by aldehyde dehydrogenase (NAD+): N7525_000106, N7525_000110, N7525_000714, N7525_003916, N7525_004431, N7525_004614, N7525_009501, N7525_010133.
  N-Methylhistamine => Methylimidazole acetaldehyde. N-Methylhistamine + H2O + Oxygen <=> Methylimidazole acetaldehyde + Ammonia + Hydrogen peroxide (R04674, EC 1.4.3.4). Catalysed by monoamine oxidase: N7525_011347.
  Carnosine => beta-Alanyl-N(pi)-methyl-L-histidine. S-Adenosyl-L-methionine + Carnosine <=> S-Adenosyl-L-homocysteine + beta-Alanyl-N(pi)-methyl-L-histidine (R02144, EC 2.1.1.22). Catalysed by carnosine N-methyltransferase: N7525_010210.

## Modules complete in this genome
  Histidine biosynthesis, PRPP => histidine (M00026)
